AGORA2 Lactobacillus apodemi DSM 16634 JCM 16172: Vitamin B6 metabolism
Organism: Lactobacillus apodemi DSM 16634 JCM 16172
7 reactions and 5 genes.
Reactions are grouped by the subsystem they have in other AGORA2 strains.

reaction | equation | compartment | EC | gene rule | PMID
E4PD: Erythrose 4-phosphate dehydrogenase | D-Erythrose 4-phosphate + H2O + NAD+ <=> 4-Phospho-D-erythronate + 2 H+ + NADH | cytoplasm | 1.2.1.72 | FC32_RS06270 | -
PLPS: Pyridoxine biosynthesis glutamine amidotransferase | Glyceraldehyde 3-phosphate + L-glutamine + D-ribulose 5-phosphate(2-) => L-glutamate + 3 H2O + H+ + phosphate + Pyridoxal 5-phosphate | cytoplasm | 2.4.2.- | - | -
OHPBAT: O-Phospho-4-hydroxy-L-threonine:2-oxoglutarate aminotransferase | L-glutamate + 2-Oxo-3-hydroxy-4-phosphobutanoate <=> 2-Oxoglutarate + O-Phospho-4-hydroxy-L-threonine | cytoplasm | 2.6.1.52 | FC32_RS02515 | -
4HTHRS: 4-Hydroxy-L-threonine synthase | H2O + O-Phospho-4-hydroxy-L-threonine => 4-Hydroxy-L-threonine + phosphate | cytoplasm | 4.2.3.1 | FC32_RS00550 | -
PYDAMK: Pyridoxamine Kinase | ATP + Pyridoxamine => ADP + H+ + Pyridoxamine 5-phosphate | cytoplasm | 2.7.1.35 | FC32_RS00345 or FC32_RS01040 | -
PYDXK: Pyridoxal Kinase | ATP + Pyridoxal => ADP + H+ + Pyridoxal 5-phosphate | cytoplasm | 2.7.1.35 | FC32_RS00345 or FC32_RS01040 | -
PYDXNK: Pyridoxine Kinase | ATP + Pyridoxine => ADP + H+ + Pyridoxine 5-phosphate | cytoplasm | 2.7.1.35 | FC32_RS00345 or FC32_RS01040 | -

Genes: FC32_RS00550, FC32_RS06270, FC32_RS02515, FC32_RS00345, FC32_RS01040